A KEGG organism pathway
Organism: Empedobacter brevis (Prokaryotes > Bacteria > Bacteroidota > Empedobacter)
Derived from the reference map by orthology, which does not show that the pathway is active here.

Reaction sequence 1
(1) Dimethylallyl diphosphate + Isopentenyl diphosphate => Geranyl diphosphate. Dimethylallyl diphosphate + Isopentenyl diphosphate <=> Diphosphate + Geranyl diphosphate (R01658, EC 2.5.1.1). Catalysed by geranylgeranyl diphosphate synthase, type II: F0358_16010.
(2) Geranyl diphosphate + Isopentenyl diphosphate => trans,trans-Farnesyl diphosphate. Geranyl diphosphate + Isopentenyl diphosphate <=> Diphosphate + trans,trans-Farnesyl diphosphate (R02003, EC 2.5.1.10). Catalysed by geranylgeranyl diphosphate synthase, type II: F0358_16010.
(3) trans,trans-Farnesyl diphosphate + Isopentenyl diphosphate => Geranylgeranyl diphosphate. trans,trans-Farnesyl diphosphate + Isopentenyl diphosphate <=> Diphosphate + Geranylgeranyl diphosphate (R02061, EC 2.5.1.29). Catalysed by geranylgeranyl diphosphate synthase, type II: F0358_16010.

Reaction sequence 2 (genes listed for only part of it)
(1) Acetyl-CoA <=> Acetoacetyl-CoA. 2 Acetyl-CoA <=> CoA + Acetoacetyl-CoA (R00238, EC 2.3.1.9). Catalysed by acetyl-CoA C-acetyltransferase: F0358_16930.
(2) Acetoacetyl-CoA + Acetyl-CoA => (S)-3-Hydroxy-3-methylglutaryl-CoA. (S)-3-Hydroxy-3-methylglutaryl-CoA + CoA <=> Acetyl-CoA + H2O + Acetoacetyl-CoA (R01978, EC 2.3.3.10). Catalysed by hydroxymethylglutaryl-CoA synthase: F0358_04090.
(3) (S)-3-Hydroxy-3-methylglutaryl-CoA => (R)-Mevalonate. Reaction R02082. No gene is listed for this step.
(4) (R)-Mevalonate => (R)-5-Phosphomevalonate. ATP + (R)-Mevalonate <=> ADP + (R)-5-Phosphomevalonate (R02245, EC 2.7.1.36). Catalysed by mevalonate kinase: F0358_03880.
(5) (R)-5-Phosphomevalonate => (R)-5-Diphosphomevalonate. Reaction R03245. No gene is listed for this step.
(6) (R)-5-Diphosphomevalonate => Isopentenyl diphosphate. ATP + (R)-5-Diphosphomevalonate <=> ADP + Orthophosphate + Isopentenyl diphosphate + CO2 (R01121, EC 4.1.1.33). Catalysed by diphosphomevalonate decarboxylase: F0358_06090.
(7) Isopentenyl diphosphate <=> Dimethylallyl diphosphate (R01123, EC 5.3.3.2). Catalysed by isopentenyl-diphosphate Delta-isomerase: F0358_08045.

Further reactions
* (S)-3-Hydroxy-3-methylglutaryl-CoA <=> (R)-Mevalonate. (R)-Mevalonate + CoA + 2 NAD+ <=> (S)-3-Hydroxy-3-methylglutaryl-CoA + 2 NADH + 2 H+ (R02081, EC 1.1.1.88). Catalysed by hydroxymethylglutaryl-CoA reductase: F0358_05340.
* D-Glyceraldehyde 3-phosphate + Pyruvate <=> 1-Deoxy-D-xylulose 5-phosphate. Pyruvate + D-Glyceraldehyde 3-phosphate <=> 1-Deoxy-D-xylulose 5-phosphate + CO2 (R05636, EC 2.2.1.7). Catalysed by 1-deoxy-D-xylulose-5-phosphate synthase: F0358_05690.
* trans,trans-Farnesyl diphosphate => di-trans,poly-cis-Undecaprenyl diphosphate. trans,trans-Farnesyl diphosphate + 8 Isopentenyl diphosphate <=> di-trans,poly-cis-Undecaprenyl diphosphate + 8 Diphosphate (R06447, EC 2.5.1.31). Catalysed by undecaprenyl diphosphate synthase: F0358_03860.
* trans,trans-Farnesyl diphosphate => all-trans-Octaprenyl diphosphate. trans,trans-Farnesyl diphosphate + 5 Isopentenyl diphosphate <=> all-trans-Octaprenyl diphosphate + 5 Diphosphate (R09248, EC 2.5.1.90). Catalysed by octaprenyl-diphosphate synthase: F0358_09615.

Name of this pathway: Terpenoid backbone biosynthesis - Empedobacter brevis
KEGG pathway ebv00900
Class: Metabolism > Metabolism of terpenoids and polyketides

Terpenoids, also known as isoprenoids, are a large class of natural products consisting of isoprene (C5) units. There are two biosynthetic pathways, the mevalonate pathway and the non-mevalonate pathway or the MEP/DOXP pathway, for the terpenoid building blocks: isopentenyl diphosphate (IPP) and dimethylallyl diphosphate (DMAPP). The action of prenyltransferases then generates higher-order building blocks: geranyl diphosphate (GPP), farsenyl diphosphate (FPP), and geranylgeranyl diphosphate (GGPP), which are the precursors of monoterpenoids (C10), sesquiterpenoids (C15), and diterpenoids (C20), respectively. Condensation of these building blocks gives rise to the precursors of sterols (C30) and carotenoids (C40). The MEP/DOXP pathway is absent in higher animals and fungi, but in green plants the MEP/DOXP and mevalonate pathways co-exist in separate cellular compartments. The MEP/DOXP pathway, operating in the plastids, is responsible for the formation of essential oil monoterpenes and linalyl acetate, some sesquiterpenes, diterpenes, and carotenoids and phytol. The mevalonate pathway, operating in the cytosol, gives rise to triterpenes, sterols, and most sesquiterpenes.

Modules complete in this genome
* C10-C20 isoprenoid biosynthesis, bacteria (M00364)
